GDP-alpha-D-mannose biosynthesis in Ferrimonas sediminum

Class: Nucleotide-sugar biosynthesis. Proteins placed by automatic annotation (unreviewed entries).

Sub-pathway: GDP-alpha-D-mannose from alpha-D-mannose 1-phosphate (GTP route)
Step 1 of 1: mannose-1-phosphate guanylyltransferase (EC 2.7.7.13). Genes: SAMN04488540_10818 (A0A1G8TLI4), SAMN04488540_11896 (A0A1G8Z0R4)
  alpha-D-mannose 1-phosphate + GTP + H(+) = GDP-alpha-D-mannose + diphosphate [RHEA:15229]
